Siroheme biosynthesis in Cytobacillus kochii

Class: Porphyrin-containing compound metabolism. Proteins placed by automatic annotation (unreviewed entries).

Sub-pathway: sirohydrochlorin from precorrin-2
Step 1 of 1: precorrin-2 dehydrogenase (EC 1.3.1.76). Genes: CKF48_21950 (A0A248TNM1)
  precorrin-2 + NAD(+) = sirohydrochlorin + NADH + 2 H(+) [RHEA:15613]
